Murein Biosynthesis in Modestobacter caceresii KNN 45 2b
Subsystem of EMBL GEMs Modestobacter caceresii KNN 45 2b, a genome-scale metabolic model of Modestobacter caceresii KNN 45 2b. It holds 10 reactions and 7 genes.
The model file names no subsystems; reactions are grouped by the subsystem or pathway that their identifiers have in BiGG, VMH, KEGG or MetaCyc, so a group may be only a fragment of its pathway.

1. Murein D,D-carboxypeptidase (murein5p3p) (periplasm), EC 3.4.16.4
   H2O + Two linked disacharide pentapeptide and tripeptide murein units (uncrosslinked, middle of chain) -> D-Alanine + Two linked disacharide tetrapeptide and tripeptide murein units (uncrosslinked, middle of chain)  (periplasm)
   Genes: WP_052090975.1

2. Murein polymerizing transglycosylase
   2 Undecaprenyl-diphospho-N-acetylmuramoyl-(N-acetylglucosamine)-L-ala-D-glu-meso-2,6-diaminopimeloyl-D-ala-D-ala [cytosol] -> 2 H+ [cytosol] + 2 Undecaprenyl diphosphate [cytosol] + Two linked disacharide pentapeptide murein units (uncrosslinked, middle of chain) [periplasm]
   Genes: WP_036335157.1 or WP_081975445.1 or WP_081975649.1 or (WP_081975111.1 and WP_081975445.1)

3. Murein crosslinking transpeptidase 1A:(A2pm->D-ala) (periplasm)
   Two linked disacharide pentapeptide murein units (uncrosslinked, middle of chain) -> D-Alanine + Two disacharide linked murein units, pentapeptide crosslinked tetrapeptide (A2pm->D-ala) (middle of chain)  (periplasm)
   Genes: WP_036332504.1 or WP_081975445.1 or WP_081975649.1

4. Murein D,D-carboxypeptidase (murein5px4p) (periplasm), EC 3.4.16.4
   H2O + Two disacharide linked murein units, pentapeptide crosslinked tetrapeptide (A2pm->D-ala) (middle of chain) -> D-Alanine + Two disacharide linked murein units, tetrapeptide corsslinked tetrapeptide (A2pm->D-ala) (middle of chain)  (periplasm)
   Genes: WP_052090975.1

5. Murein crosslinking transpeptidase 1B:(A2pm->A2pm) (periplasm)
   Two linked disacharide pentapeptide murein units (uncrosslinked, middle of chain) -> D-Alanyl-D-alanine + Two disacharide linked murein units, pentapeptide corsslinked tripeptide (A2pm->A2pm) (middle of chain)  (periplasm)
   Genes: WP_036332504.1 or WP_081975445.1 or WP_081975649.1

6. Murein D,D-carboxypeptidase (murein5p5p) (periplasm), EC 3.4.16.4
   H2O + Two linked disacharide pentapeptide murein units (uncrosslinked, middle of chain) -> D-Alanine + Two linked disacharide pentapeptide and tetrapeptide murein units (uncrosslinked, middle of chain)  (periplasm)
   Genes: WP_052090975.1

7. Murein D,D-carboxypeptidase (murein5p4p) (periplasm), EC 3.4.16.4
   H2O + Two linked disacharide pentapeptide and tetrapeptide murein units (uncrosslinked, middle of chain) -> D-Alanine + Two linked disacharide tetrapeptide murein units (uncrosslinked, middle of chain)  (periplasm)
   Genes: WP_052090975.1

8. Murein polymerizing transglycosylase 2 (three linked units)
   Undecaprenyl-diphospho-N-acetylmuramoyl-(N-acetylglucosamine)-L-ala-D-glu-meso-2,6-diaminopimeloyl-D-ala-D-ala [cytosol] + Two linked disacharide pentapeptide murein units (uncrosslinked, middle of chain) [periplasm] -> H+ [cytosol] + Undecaprenyl diphosphate [cytosol] + Three linked disacharide pentapeptide murein units (uncrosslinked, middle of chain) [periplasm]
   Genes: WP_036341198.1 or WP_081975445.1 or WP_081975649.1 or (WP_081975111.1 and WP_081975445.1)

9. Murein crosslinking transpeptidase 1A:(A2pm->D-ala) (periplasm)
   Three linked disacharide pentapeptide murein units (uncrosslinked, middle of chain) -> 2 D-Alanine + Three disacharide linked murein units (pentapeptide crosslinked tetrapeptide (A2pm->D-ala) tetrapeptide corsslinked tetrapeptide (A2pm->D-ala)) (middle of chain)  (periplasm)
   Genes: WP_036332504.1 or WP_081975445.1 or WP_081975649.1

10. Murein D,D-carboxypeptidase (murein5px4px4p) (periplasm), EC 3.4.16.4
   H2O + Three disacharide linked murein units (pentapeptide crosslinked tetrapeptide (A2pm->D-ala) tetrapeptide corsslinked tetrapeptide (A2pm->D-ala)) (middle of chain) -> D-Alanine + Three disacharide linked murein units (tetrapeptide crosslinked tetrapeptide (A2pm->D-ala) & tetrapeptide corsslinked tetrapeptide (A2pm->D-ala)) (middle of chain)  (periplasm)
   Genes: WP_052090975.1